Regulon: LOC105155242 targets
Species: Sesamum indicum
Database: PlantRegMap
Product: NAC domain-containing protein 2
Method: promoter scan with the factor's binding motif, no further support

Genes with the motif in their promoter (324):
LOC105173118, LOC105157148, LOC105159800, LOC105172533, LOC105180159, LOC105156467, LOC105165041, LOC105160043, LOC105166747, LOC105158498, LOC105160542, LOC105169866, LOC105174966, LOC105156264, LOC105157197, LOC105168929, LOC105155824, LOC105170276, LOC105179182, LOC105178815, LOC105173044, LOC105165672, LOC105168593, LOC105168742, LOC105156889,
LOC105180242, LOC105169220, LOC105163902, LOC105164488, LOC105172100, LOC105175876, LOC105175319, LOC105172712, LOC105156384, LOC105173459, LOC105172812, LOC105174536, LOC105165993, LOC105174150, LOC105161350, LOC105178446, LOC105168860, LOC105172382, LOC105170024, LOC105176528, LOC105168618, LOC105170642, LOC105160719, LOC105178906, LOC105172341,
LOC105171703, LOC105179541, LOC105177590, LOC105163823, LOC105160255, LOC105164428, LOC105155430, LOC105169079, LOC105173366, LOC105155780, LOC105172126, LOC105160395, LOC105165484, LOC105164476, LOC105171783, LOC105174873, LOC105172842, LOC105166736, LOC105163313, LOC105162296, LOC105164605, LOC105169106, LOC105180013, LOC105160786, LOC105174163,
LOC105162442, LOC105172425, LOC105158316, LOC105156676, LOC105174721, LOC105165644, LOC105158028, LOC105170529, LOC105171547, LOC105176966, LOC105172012, LOC105157496, LOC105156916, LOC105176719, LOC105165502, LOC105166704, LOC105158699, LOC105179101, LOC105156179, LOC105158375, LOC105170552, TRNAV-CAC, LOC105175045, LOC105169538, LOC105173492,
LOC105159538, LOC105156078, LOC105161068, LOC105163294, LOC105178940, LOC105176351, LOC105170338, LOC105159495, LOC105163917, LOC105180057, LOC105166933, LOC105168927, LOC105170400, LOC105163053, LOC105177745, LOC105157203, LOC105173765, LOC105170744, LOC105169902, LOC105163783, LOC105169332, LOC105159858, LOC105169283, LOC105155808, LOC105175204,
LOC105171968, LOC105178679, LOC105156369, LOC105160741, LOC105179415, LOC105168926, LOC105166352, LOC105163618, LOC105166037, LOC105166568, LOC105169018, LOC105172155, LOC105172159, LOC105174723, LOC105173941, LOC105162766, LOC105175450, LOC105158188, LOC105173353, LOC105173056, LOC105159935, LOC105158154, LOC105171429, LOC105156324, LOC105179238,
LOC105161206, LOC105166070, LOC105172821, LOC105177784, LOC105172438, LOC105176685, LOC105173723, LOC105175455, LOC105162128, LOC105175451, LOC105173466, LOC105168447, LOC105175415, LOC105176739, LOC105167077, LOC105163472, LOC105167856, LOC105160778, LOC105165646, LOC105173845, LOC105173043, LOC105175298, LOC105171740, LOC105180069, LOC105169998,
LOC105172424, LOC105167446, TRNAP-AGG, LOC105168662, LOC105177841, LOC105159599, LOC105177683, LOC105180283, LOC105178644, LOC105166932, LOC105162131, LOC105180281, LOC105160444, LOC105169350, LOC105175561, LOC105157342, LOC105156292, LOC105162632, LOC105158333, LOC105166935, LOC105168934, LOC105166323, LOC105175444, LOC105161352, LOC105166695,
LOC105178528, LOC105174926, LOC105178809, LOC105155849, LOC105156711, LOC105166427, LOC105172825, LOC105162555, LOC105163789, LOC105168510, LOC105156701, LOC105179946, LOC105176474, LOC105164919, LOC105161142, LOC105155411, LOC105167673, LOC105161023, LOC105159082, LOC105176261, LOC105162545, LOC105164526, LOC105170161, LOC105158298, LOC105177509,
LOC105162572, LOC105163688, LOC105169485, LOC105164183, LOC105172999, LOC105177984, LOC105171537, LOC105180170, LOC105174752, LOC105170830, LOC105164439, LOC105158094, LOC105174849, LOC105169449, LOC105179121, LOC105160592, LOC105169444, LOC105165275, LOC105175047, LOC105160831, LOC105179987, LOC105168052, LOC105160950, LOC105156123, LOC105162815,
LOC105178610, LOC105172045, LOC105163303, LOC105162114, LOC105155420, LOC105156058, LOC105155740, LOC105160163, LOC105172513, LOC105170323, LOC105167009, LOC105175735, LOC105175280, LOC105175003, LOC105159868, LOC105173851, LOC105174172, LOC105162340, LOC105155259, LOC105157468, LOC105165092, LOC105176206, LOC105161946, LOC105164459, LOC105177071,
LOC105158435, LOC105158374, LOC105179980, LOC105174000, LOC105156837, LOC105160847, LOC105163209, LOC105173310, LOC105156641, LOC105158630, LOC105178082, LOC105177740, LOC105162313, LOC105174459, LOC105168417, LOC105164803, LOC105161102, LOC105178803, LOC105178744, TRNAN-GUU, LOC105157808, LOC105163790, LOC105178239, LOC105166381, LOC105172977,
LOC105169276, TRNAL-CAA, LOC105159451, LOC105162662, LOC105174778, LOC105175625, LOC105164634, LOC105175896, LOC105171219, LOC105179072, LOC105169580, LOC105179454, LOC105164454, LOC105170709, LOC105157811, LOC105155905, LOC105177696, LOC105175899, LOC105172520, LOC105174127, LOC105174496, LOC105169420, LOC105174607, LOC105170436
